# Amino acid metabolism > degradation > aromatic amino acid > aromatic-amino-acid aminotransferase

Organism: Quercus lobata
Source: MapMan bin assignment (PLAZA 5.0)

Genes assigned to this bin (1):
- LOC115991676 (Pyridoxal phosphate (PLP)-dependent transferases superfamily protein)

Identifier: 4.2.8.1
Parent bin: Amino acid metabolism > degradation > aromatic amino acid
